Phosphatidylethanolamine biosynthesis in Mesorhizobium sanjuanii

Class: Phospholipid metabolism. Proteins placed by automatic annotation (unreviewed entries).

Sub-pathway: phosphatidylethanolamine from CDP-diacylglycerol
Step 2 of 2: phosphatidylserine decarboxylase (EC 4.1.1.65). Genes: psd (CN311_28895, A0A2A6F7I6)
  a 1,2-diacyl-sn-glycero-3-phospho-L-serine + H(+) = a 1,2-diacyl-sn-glycero-3-phosphoethanolamine + CO2 [RHEA:20828]
